Organism: Boletus reticuloceps. Proteins placed by automatic annotation (unreviewed entries).

Sub-pathway: 4-aminobenzoate from chorismate
Step 1 of 2: aminodeoxychorismate synthase (EC 2.6.1.85). Genes: JVT61DRAFT_5295 (A0A8I3AD26)
  chorismate + L-glutamine = 4-amino-4-deoxychorismate + L-glutamate [RHEA:11672]

Not placed at a step:
Other members. Genes: JVT61DRAFT_1470 (A0A8I2YC06), JVT61DRAFT_14640 (A0A8I2YRB2), JVT61DRAFT_8451 (A0A8I2YYA1), JVT61DRAFT_5553 (A0A8I2Z1S5)

Pathway: tetrahydrofolate biosynthesis (cofactor biosynthesis) in Boletus reticuloceps.
